# Flagellar assembly - Actinoalloteichus hymeniacidonis
KEGG pathway ahm02040
Organism: Actinoalloteichus hymeniacidonis (Prokaryotes > Bacteria > Actinomycetota > Actinoalloteichus)
Derived from the reference map by orthology, which does not show that the pathway is active here.
Class: Cellular Processes > Cell motility

[Genes]
- TL08_08380: RNA polymerase, sigma 70 subunit, RpoD [K03086]
- TL08_08860: RNA polymerase, sigma 28 subunit, SigD/FliA/WhiG [K02405]
